Organism: Mus musculus (translated from human by orthology)

Regulation collected from pathway and interaction resources:
Signalling regulators without a cited paper, each acts on [this gene product]: Jak2 [PhosphoPoint]
Nr5a1 (Steroidogenic factor 1) induces transcription of [this gene product] [ExTRI, TRRUST, DoRothEA confidence D; PMID 16006031, 16237153, 16467267, 23530236, 9605933]
Nr4a1 (Nuclear receptor subfamily 4 group A member 1) induces transcription of [this gene product] [ExTRI, NTNU.Curated; PMID 16237153, 16467267, 23028064]

Target: Insl3
Identifier: Q5RL10